L-kynurenine degradation in Flavobacterium fryxellicola

Class: Amino-acid degradation. Proteins placed by automatic annotation (unreviewed entries).

Sub-pathway: L-alanine and anthranilate from L-kynurenine
Step 1 of 1: kynureninase (EC 3.7.1.3). Genes: kynU (FBFR_15485, A0A167TYK2)
  L-kynurenine + H2O = anthranilate + L-alanine + H(+) [RHEA:16813]
  3-hydroxy-L-kynurenine + H2O = 3-hydroxyanthranilate + L-alanine + H(+) [RHEA:25143]
